Adenosylcobalamin biosynthesis in Brevundimonas variabilis

Class: Cofactor biosynthesis. Proteins placed by automatic annotation (unreviewed entries).

Sub-pathway: adenosylcobalamin from cob(II)yrinate a,c-diamide
Step 2 of 7: corrinoid adenosyltransferase (EC 2.5.1.17). Genes: GGR13_000352 (A0A7W9CFQ4)
  2 cob(II)yrinate a,c diamide + reduced [electron-transfer flavoprotein] + 2 ATP = 2 adenosylcob(III)yrinate a,c-diamide + 2 triphosphate + oxidized [electron-transfer flavoprotein] + 3 H(+) [RHEA:11528]
  2 cob(II)alamin + reduced [electron-transfer flavoprotein] + 2 ATP = 2 adenosylcob(III)alamin + 2 triphosphate + oxidized [electron-transfer flavoprotein] + 3 H(+) [RHEA:28671]
